NAD metabolism in Helicobacter canadensis MIT 98 5491
Subsystem of AGORA2 Helicobacter canadensis MIT 98 5491, a genome-scale metabolic model of Helicobacter canadensis MIT 98 5491, version 2.01. It holds 11 reactions and 9 genes.
Reactions are grouped by the subsystem they have in other AGORA2 strains.

1. L-aspartate oxidase, EC 1.4.3.16
   L-aspartate + H2O + O2 → Hydrogen peroxide + Ammonium + Oxaloacetate  (cytoplasm)
   Genes: 537970.15.peg.1267
   MetaNetX MNXR81763

2. L-aspartate oxidase, EC 1.4.3.16
   L-aspartate + Fumarate → H+ + Iminoaspartate + Succinate  (cytoplasm)

3. quinolinate synthase, EC 4.1.99.-
   Dihydroxyacetone phosphate + Iminoaspartate → 2 H2O + phosphate + quinolinate(2-)  (cytoplasm)
   Genes: 537970.9.1203.peg
   MetaNetX MNXR84092

4. Nicotinate-Nucleotide Diphosphorylase (Carboxylating), EC 2.4.2.19
   2 H+ + 5-Phospho-alpha-D-ribose 1-diphosphate + quinolinate(2-) → CO2 + Nicotinate D-ribonucleotide + Diphosphate  (cytoplasm)
   Genes: 537970.9.1202.peg
   Rhea 12736; KEGG R03348; MetaNetX MNXR101980

5. Nicotinate-Nucleotide Adenylyltransferase, EC 2.7.7.1, 2.7.7.18
   ATP + H+ + Nicotinate D-ribonucleotide → Deamino-NAD+ + Diphosphate  (cytoplasm)
   Genes: 537970.9.1165.peg
   Rhea 22863; KEGG R03005; MetaNetX MNXR101978

6. NAD synthase (nh3), EC 6.3.1.5, 6.3.5.1
   ATP + Deamino-NAD+ + Ammonium → AMP + H+ + NAD+ + Diphosphate  (cytoplasm)
   Genes: 537970.9.275.peg
   Rhea 21191; KEGG R00189; MetaNetX MNXR101897

7. Nicotinate-nucleotide dimethylbenzimidazole phosphoribosyltransferase, EC 2.4.2.21
   5,6-Dimethylbenzimidazole + Nicotinate D-ribonucleotide → N1-(5-Phospho-alpha-D-ribosyl)-5,6-dimethylbenzimidazole + H+ + Nicotinate  (cytoplasm)
   MetaNetX MNXR3837

8. L-aspartate oxidase, EC 1.4.3.16
   L-aspartate + O2 → Hydrogen peroxide + H+ + Iminoaspartate  (cytoplasm)
   Genes: 537970.9.1267.peg
   MetaNetX MNXR81767

9. L-aspartate oxidase, EC 1.4.3.16
   L-aspartate + FMN → Reduced FMN + H+ + Iminoaspartate  (cytoplasm)
   Genes: 537970.15.peg.1255 or 537970.15.peg.3075

10. NAD Kinase, EC 2.7.1.23
   ATP + NAD+ → ADP + H+ + NADP+  (cytoplasm)
   Genes: 537970.15.peg.807
   Rhea 18632; KEGG R00104; MetaNetX MNXR101882

11. NAD kinase (dTTP), EC 2.7.1.23
   dTTP + NAD+ → dTDP + H+ + NADP+  (cytoplasm)
   Genes: 537970.15.peg.807
   MetaNetX MNXR94325